Pathway: Biotin metabolism - Beta proteobacterium CB
KEGG pathway bprc00780
Organism: Beta proteobacterium CB (Prokaryotes > Bacteria > Betaproteobacteria > unclassified Betaproteobacteria)
The steps and any description are KEGG's general ones. This genome's genes are matched to them by orthology.
Only part of this genome's gene assignments is listed here.
Class: Metabolism > Metabolism of cofactors and vitamins

Biotin (vitamin H or vitamin B7) is the essential cofactor of biotin-dependent carboxylases, such as pyruvate carboxylase and acetyl-CoA carboxylase. Mammals cannot synthesize biotin, while in bacteria, fungi, and plants it is synthesized from pimelate thioester through different pathways. In E. coli and many organisms, pimelate thioester is derived from malonyl-ACP. The pathway starts with the methylation to malonyl-ACP methyl ester, followed by the fatty acid chain elongation cycle to form pimeloyl-ACP methyl ester, which is then demethylated to form pimeloyl-ACP. Pimeloyl-ACP is converted to biotin through the final four steps in the biotin bicyclic ring assembly, which are conserved among biotin-producing organisms. In B. subtilis, biotin is derived from pimeloyl-ACP formed by oxidative cleavage of long-chain acyl-ACPs. Some bacteria synthesize biotin from pimeloyl-CoA derived from pimelate. Biotin is covalently attached to biotin-dependent carboxylase by biotin protein ligase, also known as holocarboxylase synthase in mammals, to form an active holocarboxylase. After degradation of the biotinylated carboxylase into biocytin, it is further degraded by biotinidase to release free biotin, which is recycled in holocarboxylase synthesis. Biotin is catabolized by beta-oxidation of the valeric acid side chain or oxidation of sulfur in the heterocyclic ring.

Biotin biosynthesis, pimeloyl-ACP/CoA => biotin (module M00123, complete in this genome):
(1) Pimeloyl-[acyl-carrier protein] => 8-Amino-7-oxononanoate. Pimeloyl-[acyl-carrier protein] + L-Alanine <=> 8-Amino-7-oxononanoate + Acyl-carrier protein + CO2 (R10124, EC 2.3.1.47). Catalysed by 8-amino-7-oxononanoate synthase: D521_0157.
(2) New starting compound: Pimeloyl-CoA => 8-Amino-7-oxononanoate. Pimeloyl-CoA + L-Alanine <=> 8-Amino-7-oxononanoate + CoA + CO2 (R03210, EC 2.3.1.47). Catalysed by 8-amino-7-oxononanoate synthase: D521_0157.
(3) 8-Amino-7-oxononanoate => 7,8-Diaminononanoate. S-Adenosyl-L-methionine + 8-Amino-7-oxononanoate <=> S-Adenosyl-4-methylthio-2-oxobutanoate + 7,8-Diaminononanoate (R03231, EC 2.6.1.62). Catalysed by adenosylmethionine---8-amino-7-oxononanoate aminotransferase: D521_0158.
(4) 7,8-Diaminononanoate => Dethiobiotin. ATP + 7,8-Diaminononanoate + CO2 <=> ADP + Orthophosphate + Dethiobiotin (R03182, EC 6.3.3.3). Catalysed by dethiobiotin synthetase: D521_0156.
(5) Dethiobiotin => Biotin. Dethiobiotin + Sulfur donor + 2 S-Adenosyl-L-methionine + 2 e- + 2 H+ <=> Biotin + 2 L-Methionine + 2 5'-Deoxyadenosine (R01078, EC 2.8.1.6). Catalysed by biotin synthase: D521_0159.

Pimeloyl-ACP biosynthesis, BioC-BioH pathway, malonyl-ACP => pimeloyl-ACP (module M00572, partly present):
(1) Malonyl-[acyl-carrier protein] => Malonyl-[acp] methyl ester. S-Adenosyl-L-methionine + Malonyl-[acyl-carrier protein] <=> S-Adenosyl-L-homocysteine + Malonyl-[acp] methyl ester (R09543, EC 2.1.1.197). Catalysed by malonyl-CoA O-methyltransferase: D521_1939.
(2) Malonyl-[acp] methyl ester => 3-Ketoglutaryl-[acp] methyl ester. Malonyl-[acp] methyl ester + Malonyl-[acyl-carrier protein] <=> 3-Ketoglutaryl-[acp] methyl ester + CO2 + Acyl-carrier protein (R10115, EC 2.3.1.179). Catalysed by 3-oxoacyl-[acyl-carrier-protein] synthase II: D521_1424.
(3) 3-Ketoglutaryl-[acp] methyl ester => 3-Hydroxyglutaryl-[acp] methyl ester. 3-Ketoglutaryl-[acp] methyl ester + NADPH + H+ <=> 3-Hydroxyglutaryl-[acp] methyl ester + NADP+ (R10116, EC 1.1.1.100). Catalysed by 3-oxoacyl-[acyl-carrier protein] reductase: D521_1427.
(4) 3-Hydroxyglutaryl-[acp] methyl ester => Enoylglutaryl-[acp] methyl ester. 3-Hydroxyglutaryl-[acp] methyl ester <=> Enoylglutaryl-[acp] methyl ester + H2O (R10117, EC 4.2.1.59). Catalysed by 3-hydroxyacyl-[acyl-carrier-protein] dehydratase: fabZ (D521_1250).
(5) Enoylglutaryl-[acp] methyl ester => Glutaryl-[acp] methyl ester. Enoylglutaryl-[acp] methyl ester + NADPH + H+ <=> Glutaryl-[acp] methyl ester + NADP+ (R10118, EC 1.3.1.10). Catalysed by enoyl-[acyl-carrier protein] reductase I: D521_0599.
(6) Glutaryl-[acp] methyl ester => 3-Ketopimeloyl-[acp] methyl ester. Glutaryl-[acp] methyl ester + Malonyl-[acyl-carrier protein] <=> 3-Ketopimeloyl-[acp] methyl ester + CO2 + Acyl-carrier protein (R10119, EC 2.3.1.179). Catalysed by 3-oxoacyl-[acyl-carrier-protein] synthase II: D521_1424.
(7) 3-Ketopimeloyl-[acp] methyl ester => 3-Hydroxypimeloyl-[acp] methyl ester. 3-Ketopimeloyl-[acp] methyl ester + NADPH + H+ <=> 3-Hydroxypimeloyl-[acp] methyl ester + NADP+ (R10120, EC 1.1.1.100). Catalysed by 3-oxoacyl-[acyl-carrier protein] reductase: D521_1427.
(8) 3-Hydroxypimeloyl-[acp] methyl ester => Enoylpimeloyl-[acp] methyl ester. 3-Hydroxypimeloyl-[acp] methyl ester <=> Enoylpimeloyl-[acp] methyl ester + H2O (R10121, EC 4.2.1.59). Catalysed by 3-hydroxyacyl-[acyl-carrier-protein] dehydratase: fabZ.
(9) Enoylpimeloyl-[acp] methyl ester => Pimeloyl-[acyl-carrier protein] methyl ester. Enoylpimeloyl-[acp] methyl ester + NADPH + H+ <=> Pimeloyl-[acyl-carrier protein] methyl ester + NADP+ (R10122, EC 1.3.1.10). Catalysed by enoyl-[acyl-carrier protein] reductase I: D521_0599.
(10) Pimeloyl-[acyl-carrier protein] methyl ester => Pimeloyl-[acyl-carrier protein]. Reaction R09725.

Further reactions:
8-Amino-7-(carboxyamino)nonanoate => Dethiobiotin. 8-Amino-7-(carboxyamino)nonanoate + ATP <=> Dethiobiotin + ADP + Orthophosphate (R12934, EC 6.3.3.3). Catalysed by dethiobiotin synthetase: D521_0156.
Biotin => Biotinyl-5'-AMP. ATP + Biotin <=> Diphosphate + Biotinyl-5'-AMP (R01074, EC 6.3.4.15). Catalysed by BirA family transcriptional regulator, biotin operon repressor / biotin---[acetyl-CoA-carboxylase] ligase: D521_1965.
Biotinyl-5'-AMP => Holo-[carboxylase]. Biotinyl-5'-AMP + Apo-[carboxylase] <=> AMP + Holo-[carboxylase] (R05145, EC 6.3.4.15). Catalysed by BirA family transcriptional regulator, biotin operon repressor / biotin---[acetyl-CoA-carboxylase] ligase: D521_1965.

Modules complete in this genome:
Biotin biosynthesis, pimeloyl-ACP/CoA => biotin (M00123)
